A KEGG organism pathway
Organism: Strix uralensis (Ural owl) (Eukaryotes > Animals > Birds > Strigiformes)
The steps and any description are KEGG's general ones. This genome's genes are matched to them by orthology.
Only part of this genome's gene assignments is listed here.

Interactions and regulation (reference wiring, genes placed by orthology):
* Key: -> activation, -| inhibition, => induced expression, =| repressed expression, --- binding, -+- dissociation, ..> indirect effect, -/- lost interaction, ... state change.
* LPAR1 is linked to 1-Acyl-sn-glycerol 3-phosphate (relation type not given)
* LPAR1 -> GNAI1/GNAI2/GNAI3
* GNAI1/GNAI2/GNAI3 -> HRAS/KRAS/NRAS
* HRAS/KRAS/NRAS -> RAF1
* RAF1 -> MAP2K1/MAP2K2
* MAP2K1/MAP2K2 -> MAPK1
* MAPK1 -| GJA1 (phosphorylation)
* GJA1 --- GJA1
* EGF group (EGF, PDGFA, PDGFB, PDGFD, PDGFC) -> EGFR/PDGFRA/PDGFRB
* EGFR/PDGFRA/PDGFRB -> GRB2; SRC
* GRB2 -> SOS1/SOS2
* SOS1/SOS2 -> HRAS/KRAS/NRAS
* SRC -> MAP3K2
* SRC ..> GJA1
* CSNK1D -> GJA1 (phosphorylation)
* GJA1 --- TUBB group (TUBB, TUBB6, TUBB3, TUBB1, TUBB4B, 141945228 [TUBB], 141945233 [TUBB])
* MAPK7 -| GJA1 (phosphorylation)
* ADRB1 is linked to L-Noradrenaline (relation type not given)
* ADRB1 -> GNAS
* GNAS -> ADCY1 group (ADCY1, ADCY2, ADCY3, ADCY5, ADCY6, ADCY7, ADCY8, ADCY9)
* ADCY1 group is linked to PRKACB/141937249 [PKA] via 3',5'-Cyclic AMP
* PRKACB/141937249 [PKA] ..> GJA1
* CDK1 -| GJA1 (phosphorylation)
* DRD1 is linked to Dopamine (relation type not given)
* DRD1 -> GNAS
* DRD2 is linked to Dopamine (relation type not given)
* DRD2 -> GNAI1/GNAI2/GNAI3
* GNAI1/GNAI2/GNAI3 -| ADCY1 group
* HTR2A/HTR2B/HTR2C is linked to Serotonin (relation type not given)
* HTR2A/HTR2B/HTR2C -> 141938421 [GNAQ]/141935219 [GNA11]
* 141938421 [GNAQ]/141935219 [GNA11] -> PLCB4/PLCB1/PLCB2
* PLCB4/PLCB1/PLCB2 is linked to PRKCA/PRKCB via Diacylglycerol
* PLCB4/PLCB1/PLCB2 is linked to ITPR1/ITPR2 via D-myo-Inositol 1,4,5-trisphosphate
* PRKCA/PRKCB ..> GJA1
* ITPR1/ITPR2 is linked to PRKCA/PRKCB via Calcium cation
* GRM5 is linked to L-Glutamate (relation type not given)
* GRM5 -> 141938421 [GNAQ]/141935219 [GNA11]
* GUCY1A2 group (GUCY1A2, GUCY1A1, GUCY1B1, 141947283 [GUCY1B]) is linked to PRKG1/PRKG2/141940388 [PRKG2] via 3',5'-Cyclic GMP
* GUCY1A2 group is linked to Nitric oxide (relation type not given)
* PRKG1/PRKG2/141940388 [PRKG2] ..> GJA1

Genes:
* CDK1 (141945787): cyclin-dependent kinase 1 [K02087; EC 2.7.11.22, 2.7.11.23]
* PRKCA (141952176): classical protein kinase C alpha type [K02677; EC 2.7.11.13]
* HRAS (141950234): GTPase HRas [K02833]
* SOS1 (141941445): son of sevenless [K03099]
* SOS2 (141943609): son of sevenless [K03099]
* ADRB1 (141946098): adrenergic receptor beta-1 [K04141]
* DRD1 (141949832): dopamine receptor D1 [K04144]
* DRD2 (141954876): dopamine receptor D2 [K04145]
* HTR2A (141939599): 5-hydroxytryptamine receptor 2 [K04157]
* HTR2B (141946914): 5-hydroxytryptamine receptor 2 [K04157]
* HTR2C (141949103): 5-hydroxytryptamine receptor 2 [K04157]
* LPAR1 (141938029): lysophosphatidic acid receptor 1 [K04289]
* 141937249: protein kinase A [K04345; EC 2.7.11.11]
* PRKACB (141946497): protein kinase A [K04345; EC 2.7.11.11]
* EGF (141942860): epidermal growth factor [K04357]
* PDGFA (141950834): platelet-derived growth factor subunit A [K04359]
* EGFR (141953266): epidermal growth factor receptor [K04361; EC 2.7.10.1]
* PDGFRA (141942602): platelet-derived growth factor receptor alpha [K04363; EC 2.7.10.1]
* GRB2 (141952162): growth factor receptor-bound protein 2 [K04364]
* RAF1 (141947955): RAF proto-oncogene serine/threonine-protein kinase [K04366; EC 2.7.11.1]
* MAP2K1 (141948127): mitogen-activated protein kinase kinase 1 [K04368; EC 2.7.12.2]
* MAP2K2 (141935466): mitogen-activated protein kinase kinase 2 [K04369; EC 2.7.12.2]
* MAPK1 (141951439): mitogen-activated protein kinase 1/3 [K04371; EC 2.7.11.24]
* MAP3K2 (141945405): mitogen-activated protein kinase kinase kinase 2 [K04420; EC 2.7.11.25]
* MAPK7 (141938627): mitogen-activated protein kinase 7 [K04464; EC 2.7.11.24]
* GRM5 (141939810): metabotropic glutamate receptor 5 [K04604]
* GNAI1 (141943992): guanine nucleotide-binding protein G(i) subunit alpha [K04630]
* GNAI2 (141947840): guanine nucleotide-binding protein G(i) subunit alpha [K04630]
* GNAI3 (141954173): guanine nucleotide-binding protein G(i) subunit alpha [K04630]
* GNAS (141951693): guanine nucleotide-binding protein G(s) subunit alpha [K04632]
* 141938421: guanine nucleotide-binding protein G(q) subunit alpha [K04634]
* 141935219: guanine nucleotide-binding protein subunit alpha-11 [K04635]
* ITPR1 (141947751): inositol 1,4,5-triphosphate receptor type 1 [K04958]
* ITPR2 (141944585): inositol 1,4,5-triphosphate receptor type 2 [K04959]
* PDGFRB (141949704): platelet-derived growth factor receptor beta [K05089; EC 2.7.10.1]
* PDGFD (141939771): platelet derived growth factor C/D [K05450]
* PDGFC (141942138): platelet derived growth factor C/D [K05450]
* SRC (141951900): tyrosine-protein kinase Src [K05704; EC 2.7.10.2]
* PLCB4 (141941534): phosphatidylinositol phospholipase C, beta [K05858; EC 3.1.4.11]
* PLCB1 (141941538): phosphatidylinositol phospholipase C, beta [K05858; EC 3.1.4.11]
* PLCB2 (141950378): phosphatidylinositol phospholipase C, beta [K05858; EC 3.1.4.11]
* GJA1 (141940826): gap junction alpha-1 protein [K07372]
* TUBB (141936965): tubulin beta [K07375]
* 141945228: tubulin beta [K07375]
* 141945233: tubulin beta [K07375]
* TUBB6 (141947177): tubulin beta [K07375]
* TUBB3 (141948657): tubulin beta [K07375]
* TUBB1 (141951818): tubulin beta [K07375]
* TUBB4B (141953007): tubulin beta [K07375]
* PRKG1 (141945713): cGMP-dependent protein kinase 1 [K07376; EC 2.7.11.12]
* KRAS (141944589): GTPase KRas [K07827]
* NRAS (141954378): GTPase NRas [K07828]
* ADCY1 (141944005): adenylate cyclase 1 [K08041; EC 4.6.1.1]
* ADCY2 (141945879): adenylate cyclase 2 [K08042; EC 4.6.1.1]
* ADCY3 (141940421): adenylate cyclase 3 [K08043; EC 4.6.1.1]
* ADCY5 (141945436): adenylate cyclase 5 [K08045; EC 4.6.1.1]
* ADCY6 (141936702): adenylate cyclase 6 [K08046; EC 4.6.1.1]
* ADCY7 (141948651): adenylate cyclase 7 [K08047; EC 4.6.1.1]
* ADCY8 (141951559): adenylate cyclase 8 [K08048; EC 4.6.1.1]
* ADCY9 (141950901): adenylate cyclase 9 [K08049; EC 4.6.1.1]
* CSNK1D (141952217): casein kinase 1, delta [K08959; EC 2.7.11.1]
* GUCY1A2 (141939766): guanylate cyclase soluble subunit alpha [K12318; EC 4.6.1.2]
* GUCY1A1 (141942734): guanylate cyclase soluble subunit alpha [K12318; EC 4.6.1.2]
* GUCY1B1 (141942733): guanylate cyclase soluble subunit beta [K12319; EC 4.6.1.2]
* 141947283: guanylate cyclase soluble subunit beta [K12319; EC 4.6.1.2]
* PDGFB (141944490): platelet-derived growth factor subunit B [K17386]
* 141940388: cGMP-dependent protein kinase 2 [K19477; EC 2.7.11.12]
* PRKG2 (141943073): cGMP-dependent protein kinase 2 [K19477; EC 2.7.11.12]
* PRKCB (141950709): classical protein kinase C beta type [K19662; EC 2.7.11.13]

Name of this pathway: Gap junction - Strix uralensis (Ural owl)
KEGG pathway sura04540
Class: Cellular Processes > Cellular community - eukaryotes
